A KEGG organism pathway
Organism: Carettochelys insculpta (pitted-shelled turtle) (Eukaryotes > Animals > Reptiles > Testudines)
The steps and any description are KEGG's general ones. This genome's genes are matched to them by orthology.
Only part of this genome's gene assignments is listed here.

[Interactions and regulation (reference wiring, genes placed by orthology)]
Key: -> activation, -| inhibition, => induced expression, =| repressed expression, --- binding, -+- dissociation, ..> indirect effect, -/- lost interaction, ... state change.
TNFSF10 -> 142004182 [TNFRSF10A_B]
142004182 [TNFRSF10A_B] -> FADD
FADD -> CASP8; 142017058 [CASP10]
142017058 [CASP10] -> BID
CASP8 -> 142012726 [CASP6]; CASP3; 142015567 [CASP7]/142015568 [CASP7]; BID
142012726 [CASP6] -| LMNA group (LMNA, LMNB2, LMNB1, 142019604 [LMNB]); ACTB group (ACTB, ACTG1, ACTL8, 142019544 [ACTB_G1], 142019622 [ACTB_G1])
142015567 [CASP7]/142015568 [CASP7] -| PARP1/PARP2/PARP3; ACTB group
CASP3 -| SPTAN1; PARP1/PARP2/PARP3; DFFA; ACTB group
FASLG -> FAS
FAS -> FADD; DAXX
DAXX -> MAP3K5
MAP3K5 -> MAPK10/MAPK8/MAPK9 (phosphorylation)
MAPK10/MAPK8/MAPK9 -| BCL2L1; BCL2 (phosphorylation)
MAPK10/MAPK8/MAPK9 -> BID
MAPK10/MAPK8/MAPK9 -> BAD; JUN; FOS (phosphorylation)
BAD -| BCL2
BCL2 -| BAX; BAK1
BCL2L1 -| BAX; BAK1
FOS => TP53; FAS; FASLG; BCL2L11
JUN => TP53; FAS; FASLG; BCL2L11
CFLAR -| CASP8; 142017058 [CASP10]
the complex of TRAF2 + ERN2/ERN1 -> MAP3K5
EIF2AK3 phosphorylates EIF2S1
EIF2S1 -> ATF4
ATF4 => DDIT3
DDIT3 -| BCL2L1; BCL2 (indirect effect)
Calcium cation -> CAPN11 group (CAPN11, CAPN1, CAPN2, CAPN12)
142002291 [GZMB] group (142002291 [GZMB], 142004422 [GZMB], 142004423 [GZMB], 142004424 [GZMB], 142004425 [GZMB], 142004426 [GZMB], 142004427 [GZMB], 142004428 [GZMB], 142004429 [GZMB], 142004430 [GZMB], 142004625 [GZMB], 142004626 [GZMB], 142004627 [GZMB]) -| MCL1; LMNA group; PARP1/PARP2/PARP3; DFFA
142002291 [GZMB] group -> CASP3; 142015567 [CASP7]/142015568 [CASP7]; CASP8; BID
TNF -> TNFRSF1A
TNFRSF1A -> the complex of FADD + TRADD; the complex of TRAF2 + 142009539 [RIPK1] + TRADD
the complex of FADD + TRADD -> CASP8; 142017058 [CASP10]
TRAF2 -> DAB2IP; MAP3K14
DAB2IP -> MAP3K5
MAP3K14 -> IKBKB/IKBKG/142015986 [IKBKA] (phosphorylation)
IKBKB/IKBKG/142015986 [IKBKA] phosphorylates NFKBIA
NFKBIA -+- NFKB1/RELA
NFKB1/RELA => PTPN13; CFLAR; XIAP/142007962 [BIRC2_3]; GADD45B/GADD45G/GADD45A; TRAF1/TRAF2; BCL2L1; BCL2A1
the complex of CASP2 + PIDD1 -> BID
CTSB group (CTSB, CTSC, CTSD, CTSH, CTSK, CTSL, CTSO, CTSZ, 142024269 [CTSD], 142018983 [CTSF], 142002196 [CTSL], 142003786 [CTSS], 142003991 [CTSS]) -| BCL2L1; BCL2; XIAP/142007962 [BIRC2_3]
CTSB group -> BID
XIAP/142007962 [BIRC2_3] -| CASP9; CASP3; 142015567 [CASP7]/142015568 [CASP7]
CASP9 -| PARP1/PARP2/PARP3
CASP9 -> 142012726 [CASP6]; CASP3; 142015567 [CASP7]/142015568 [CASP7]
MCL1 -| BCL2L11
BCL2L11 -| BCL2L1; BCL2
BCL2L11 -> BAX
DIABLO -| XIAP/142007962 [BIRC2_3]
SEPTIN4 -| XIAP/142007962 [BIRC2_3]
HTRA2 -| XIAP/142007962 [BIRC2_3]
ATM -> TP53 (phosphorylation)
TP53 => BAK1; BAX; PIDD1; BID; APAF1; FAS; 142004182 [TNFRSF10A_B]; PMAIP1
PMAIP1 -| BCL2; BCL2L1
CYCS/142016666 [CYC] -> CASP9
CYCS/142016666 [CYC] --- APAF1
APAF1 -> CASP9
NGF -> NTRK1
NTRK1 -> PIK3CA group (PIK3CA, PIK3CB, PIK3CD, PIK3R2, PIK3R1, PIK3R3); HRAS group (HRAS, KRAS, NRAS, 142024355 [KRAS]) (indirect effect)
HRAS group -> RAF1
RAF1 -> MAP2K1/MAP2K2 (phosphorylation)
MAP2K1/MAP2K2 -> MAPK1 (phosphorylation)
MAPK1 => BCL2 (indirect effect)
PIK3CA group -> Phosphatidylinositol-3,4,5-trisphosphate
Phosphatidylinositol-3,4,5-trisphosphate -> PDPK1
PDPK1 -> AKT3/AKT1/AKT2 (phosphorylation)
AKT3/AKT1/AKT2 -| BAD (phosphorylation)
AKT3/AKT1/AKT2 -> IKBKB/IKBKG/142015986 [IKBKA] (phosphorylation)
CSF2RB -> HRAS group
CSF2RB -> PIK3CA group (indirect effect)

[Genes]
PIK3CA (142018163): (RefSeq) phosphatidylinositol 4,5-bisphosphate 3-kinase catalytic subunit alpha isoform [K00922; EC 2.7.1.153]
PIK3CB (142018487): (RefSeq) phosphatidylinositol 4,5-bisphosphate 3-kinase catalytic subunit beta isoform isoform X1 [K00922; EC 2.7.1.153]
PIK3CD (142025585): (RefSeq) phosphatidylinositol 4,5-bisphosphate 3-kinase catalytic subunit delta isoform isoform X1 [K00922; EC 2.7.1.153]
ENDOG (142024045): endonuclease G, mitochondrial [K01173]
CTSC (142007324): (RefSeq) dipeptidyl peptidase 1 [K01275; EC 3.4.14.1]
142002291: mast cell protease 1A-like [K01353; EC 3.4.21.79]
142004422: mast cell protease 1A-like isoform X1 [K01353; EC 3.4.21.79]
142004423: granzyme H-like isoform X1 [K01353; EC 3.4.21.79]
142004424: mast cell protease 1A-like [K01353; EC 3.4.21.79]
142004425: cathepsin G-like [K01353; EC 3.4.21.79]
142004426: mast cell protease 1A-like [K01353; EC 3.4.21.79]
142004427: granzyme B(G,H)-like [K01353; EC 3.4.21.79]
142004428: duodenase-1-like [K01353; EC 3.4.21.79]
142004429: mast cell protease 1A-like [K01353; EC 3.4.21.79]
142004430: mast cell protease 1A-like [K01353; EC 3.4.21.79]
142004625: mast cell protease 3-like [K01353; EC 3.4.21.79]
142004626: cathepsin G-like [K01353; EC 3.4.21.79]
142004627: granzyme B-like [K01353; EC 3.4.21.79]
CTSB (142011653): (RefSeq) cathepsin B isoform X1 [K01363; EC 3.4.22.1]
142002196: procathepsin L-like [K01365; EC 3.4.22.15]
CTSL (142013573): (RefSeq) procathepsin L [K01365; EC 3.4.22.15]
CTSH (142019786): (RefSeq) pro-cathepsin H [K01366; EC 3.4.22.16]
CAPN11 (142011007): (RefSeq) calpain-11 [K01367; EC 3.4.22.52]
CAPN1 (142018758): (RefSeq) calpain-1 catalytic subunit [K01367; EC 3.4.22.52]
142003786: cathepsin S-like isoform X1 [K01368; EC 3.4.22.27]
142003991: cathepsin S-like [K01368; EC 3.4.22.27]
CTSK (142003990): (RefSeq) cathepsin K [K01371; EC 3.4.22.38]
142018983: cathepsin F-like isoform X1 [K01373; EC 3.4.22.41]
CTSO (142012079): (RefSeq) cathepsin O [K01374; EC 3.4.22.42]
CTSD (142014762): (RefSeq) cathepsin D [K01379; EC 3.4.23.5]
142024269: cathepsin D-like [K01379; EC 3.4.23.5]
APAF1 (142022007): apoptotic protease-activating factor [K02084]
BAD (142019110): Bcl-2-antagonist of cell death [K02158]
BAX (142024421): apoptosis regulator BAX [K02159]
BCL2 (142009557): apoptosis regulator Bcl-2 [K02161]
BCL2A1 (142019787): hematopoietic Bcl-2-related protein A1 [K02162]
CASP2 (142007090): (RefSeq) caspase-2 [K02186; EC 3.4.22.55]
CASP3 (142012536): (RefSeq) caspase-3 [K02187; EC 3.4.22.56]
DAXX (142024430): death-associated protein 6 [K02308]
DFFA (142000925): DNA fragmentation factor, 45 kD, alpha subunit [K02310]
FADD (142015428): FAS-associated death domain protein [K02373]
PTPN13 (142012808): tyrosine-protein phosphatase non-receptor type 13 [K02374]
MCL1 (142003529): myeloid leukemia cell differntiation protein MCL-1 [K02539]
NFKB1 (142012757): nuclear factor NF-kappa-B p105 subunit [K02580]
NGF (142002034): nerve growth factor, beta [K02582]
PIK3R2 (142002235): phosphoinositide-3-kinase regulatory subunit alpha/beta/delta [K02649]
PIK3R1 (142013729): phosphoinositide-3-kinase regulatory subunit alpha/beta/delta [K02649]
PIK3R3 (142018031): phosphoinositide-3-kinase regulatory subunit alpha/beta/delta [K02649]
HRAS (142014000): GTPase HRas [K02833]
142009539: receptor-interacting serine\/threonine-protein kinase 1-like isoform X1 [K02861; EC 2.7.11.1]
TNF (142025151): tumor necrosis factor superfamily, member 2 [K03156]
TNFRSF1A (142016670): (RefSeq) tumor necrosis factor receptor superfamily member 1A isoform X1 [K03158]
TRADD (142020797): tumor necrosis factor receptor type 1-associated DEATH domain protein [K03171]
TRAF1 (142023924): TNF receptor-associated factor 1 [K03172]
TRAF2 (142024078): (RefSeq) TNF receptor-associated factor 2 isoform X1 [K03173; EC 2.3.2.27]
NTRK1 (142004006): (RefSeq) high affinity nerve growth factor receptor [K03176; EC 2.7.10.1]
EIF2S1 (142014544): translation initiation factor 2 subunit 1 [K03237]
CAPN2 (142011069): (RefSeq) calpain-2 catalytic subunit [K03853; EC 3.4.22.53]
CAPN12 (142025296): (RefSeq) calpain-12 [K03853; EC 3.4.22.53]
RAF1 (142019353): (RefSeq) RAF proto-oncogene serine\/threonine-protein kinase isoform X1 [K04366; EC 2.7.11.1]
MAP2K1 (142019420): (RefSeq) dual specificity mitogen-activated protein kinase kinase 1 isoform X1 [K04368; EC 2.7.12.2]
MAP2K2 (142002179): (RefSeq) dual specificity mitogen-activated protein kinase kinase 2 [K04369; EC 2.7.12.2]
MAPK1 (142022849): (RefSeq) mitogen-activated protein kinase 1 [K04371; EC 2.7.11.24]
ATF4 (142021063): cyclic AMP-dependent transcription factor ATF-4 [K04374]
FOS (142014333): proto-oncogene protein c-fos [K04379]
FASLG (142017828): (RefSeq) tumor necrosis factor ligand superfamily member 6 [K04389]
FAS (142016134): (RefSeq) tumor necrosis factor receptor superfamily member 6 [K04390]
142012726: caspase-6-like isoform X1 [K04396; EC 3.4.22.59]
142015567: caspase-7-like [K04397; EC 3.4.22.60]
142015568: LOW QUALITY PROTEIN: caspase-7-like [K04397; EC 3.4.22.60]
CASP8 (142016660): (RefSeq) caspase-8 isoform X1 [K04398; EC 3.4.22.61]
CASP9 (142025619): (RefSeq) caspase-9 [K04399; EC 3.4.22.62]
142017058: caspase-10-like isoform X1 [K04400; EC 3.4.22.63]
GADD45B (142002271): growth arrest and DNA-damage-inducible protein [K04402]
GADD45G (142013548): growth arrest and DNA-damage-inducible protein [K04402]
GADD45A (142017581): growth arrest and DNA-damage-inducible protein [K04402]
MAP3K5 (142011296): (RefSeq) mitogen-activated protein kinase kinase kinase 5 isoform X1 [K04426; EC 2.7.11.25]
MAPK10 (142012158): (RefSeq) mitogen-activated protein kinase 10 isoform X1 [K04440; EC 2.7.11.24]
MAPK8 (142015932): (RefSeq) mitogen-activated protein kinase 8 isoform X1 [K04440; EC 2.7.11.24]
MAPK9 (142021321): (RefSeq) mitogen-activated protein kinase 9 isoform X1 [K04440; EC 2.7.11.24]
JUN (142017736): transcription factor AP-1 [K04448]
TP53 (142005728): tumor protein p53 [K04451]
DDIT3 (142003367): DNA damage-inducible transcript 3 [K04452]
AKT3 (142011134): (RefSeq) RAC-gamma serine\/threonine-protein kinase isoform X1 [K04456; EC 2.7.11.1]
AKT1 (142014206): (RefSeq) RAC-alpha serine\/threonine-protein kinase [K04456; EC 2.7.11.1]
AKT2 (142024315): (RefSeq) RAC-beta serine\/threonine-protein kinase [K04456; EC 2.7.11.1]
MAP3K14 (142002765): (RefSeq) mitogen-activated protein kinase kinase kinase 14 isoform X1 [K04466; EC 2.7.11.25]
142015986: inhibitor of nuclear factor kappa-B kinase subunit alpha-like isoform X1 [K04467; EC 2.7.11.10]
BCL2L1 (142022263): Bcl-2-like 1 (apoptosis regulator Bcl-X) [K04570]
TNFSF10 (142018277): (RefSeq) tumor necrosis factor ligand superfamily member 10 [K04721]
142004182: tumor necrosis factor receptor superfamily member 10B-like isoform X1 [K04722]
CFLAR (142016734): CASP8 and FADD-like apoptosis regulator [K04724]
XIAP (142019971): E3 ubiquitin-protein ligase XIAP [K04725; EC 2.3.2.27]
BID (142019147): BH3 interacting domain death agonist [K04726]
AIFM1 (142020162): apoptosis-inducing factor 1 [K04727; EC 1.-.-.-]
ATM (142008067): (RefSeq) serine-protein kinase ATM isoform X1 [K04728; EC 2.7.11.1]
NFKBIA (142014371): NF-kappa-B inhibitor alpha [K04734]
RELA (142019277): transcription factor p65 [K04735]
CSF2RB (142007269): (RefSeq) LOW QUALITY PROTEIN: cytokine receptor common subunit beta [K04738]
ITPR1 (142018951): inositol 1,4,5-triphosphate receptor type 1 [K04958]
ITPR2 (142018509): inositol 1,4,5-triphosphate receptor type 2 [K04959]
142019544: actin beta/gamma 1 [K05692]
142019622: actin beta/gamma 1 [K05692]
ACTB (142021888): actin beta/gamma 1 [K05692]
ACTG1 (142023379): actin beta/gamma 1 [K05692]
ACTL8 (142025569): actin beta/gamma 1 [K05692]
SPTAN1 (142023777): spectrin alpha, non-erythrocytic (fodrin) [K06114]
PDPK1 (142021471): (RefSeq) 3-phosphoinositide-dependent protein kinase 1 isoform X1 [K06276; EC 2.7.11.1]
IKBKB (142004250): (RefSeq) inhibitor of nuclear factor kappa-B kinase subunit beta isoform X1 [K07209; EC 2.7.11.10]
IKBKG (142024527): inhibitor of nuclear factor kappa-B kinase subunit gamma [K07210]
LMNB2 (142002188): lamin B [K07611]
LMNB1 (142013530): lamin B [K07611]
142019604: lamin B [K07611]
KRAS (142018602): GTPase KRas [K07827]
142024355: GTPase KRas [K07827]
NRAS (142001792): GTPase NRas [K07828]
CTSZ (142022194): (RefSeq) cathepsin Z [K08568; EC 3.4.18.1]
HTRA2 (142012265): (RefSeq) serine protease HTRA2, mitochondrial isoform X1 [K08669; EC 3.4.21.108]
CYCS (142007938): cytochrome c [K08738]
142016666: cytochrome c [K08738]
ERN2 (142021746): (RefSeq) serine\/threonine-protein kinase\/endoribonuclease IRE2 isoform X1 [K08852; EC 2.7.11.1, 3.1.26.-]
ERN1 (142023595): (RefSeq) serine\/threonine-protein kinase\/endoribonuclease IRE1 isoform X1 [K08852; EC 2.7.11.1, 3.1.26.-]
EIF2AK3 (142011938): (RefSeq) eukaryotic translation initiation factor 2-alpha kinase 3 isoform X1 [K08860; EC 2.7.11.1]
PIDD1 (142014775): leucine-rich repeats and death domain-containing protein [K10130]
PMAIP1 (142013234): phorbol-12-myristate-13-acetate-induced protein 1 [K10131]
DIABLO (142022612): diablo [K10522]
PARP3 (142018973): protein mono-ADP-ribosyltransferase 3/4 [K10798; EC 2.4.2.-]
LMNA (142003902): lamin A/C [K12641]
BAK1 (142001760): Bcl-2 homologous antagonist/killer [K14021]
142007962: baculoviral IAP repeat-containing protein 2/3 [K16060]
BCL2L11 (142010785): Bcl-2-like protein 11 [K16341]
SEPTIN4 (142022948): (RefSeq) septin-4 [K16943]
DAB2IP (142024081): disabled homolog 2-interacting protein [K19901]
PARP1 (142011051): (RefSeq) poly [ADP-ribose] polymerase 1 [K24070; EC 2.4.2.30]
PARP2 (142004693): (RefSeq) poly [ADP-ribose] polymerase 2 isoform X1 [K28005; EC 2.4.2.30]

This pathway is Apoptosis - Carettochelys insculpta (pitted-shelled turtle).
KEGG pathway ciz04210
Class: Cellular Processes > Cell growth and death
